# Protein biosynthesis > organelle machinery > plastidial ribosome > large ribosomal subunit proteome > component psRPL3

Organism: Acer truncatum
Source: MapMan bin assignment (PLAZA 5.0)

Genes assigned to this bin (1):
- Atru.chr2.1621

Identifier: 17.7.2.1.3
Parent bin: Protein biosynthesis > organelle machinery > plastidial ribosome > large ribosomal subunit proteome
